EMBL GEMs Fictibacillus phosphorivorans G25 29: Glycolysis / Gluconeogenesis
Organism: Fictibacillus phosphorivorans G25 29
17 reactions and 24 genes.
The model file names no subsystems; reactions are grouped by the subsystem or pathway that their identifiers have in BiGG, VMH, KEGG or MetaCyc, so a group may be only a fragment of its pathway.

1. Alcohol dehydrogenase (ethanol, NADP), EC 1.1.1.1, 1.1.1.184, 1.1.1.2
   Ethanol + NADP+ <-> Acetaldehyde + H+ + NADPH  (cytosol)
   Genes: WP_066397177.1

2. Enolase, EC 4.2.1.11
   D-Glycerate 2-phosphate <-> H2O + Phosphoenolpyruvate  (cytosol)
   Genes: WP_066245699.1

3. Pyruvate kinase, EC 2.7.1.40
   ADP + H+ + Phosphoenolpyruvate -> ATP + Pyruvate  (cytosol)
   Genes: WP_066400242.1

4. Pyruvate dehydrogenase, EC 2.3.1.12
   CoA + NAD+ + Pyruvate -> Acetyl-CoA + CO2 + NADH  (cytosol)
   Genes: (WP_066391478.1 and WP_066393282.1 and WP_082861271.1) or (WP_066393280.1 and WP_066393282.1 and WP_066393287.1 and WP_066393289.1)

5. Glycine-cleavage complex, EC 1.8.1.4
   NAD+ + Dihydrolipolprotein -> H+ + NADH + Lipoylprotein  (cytosol)
   Genes: WP_066391478.1 or WP_066392233.1

6. Hexokinase (D-glucose:ATP), EC 2.7.1.2
   ATP + D-Glucose -> ADP + D-Glucose 6-phosphate + H+  (cytosol)
   Genes: WP_066394993.1 or WP_066396139.1 or WP_066398235.1

7. Glucose-6-phosphate isomerase, EC 5.3.1.9
   D-Glucose 6-phosphate <-> D-Fructose 6-phosphate  (cytosol)
   Genes: WP_066397173.1

8. Phosphofructokinase, EC 2.7.1.11
   ATP + D-Fructose 6-phosphate -> ADP + D-Fructose 1,6-bisphosphate + H+  (cytosol)
   Genes: WP_066396772.1

9. Fructose-bisphosphate aldolase, EC 4.1.2.13
   D-Fructose 1,6-bisphosphate <-> Dihydroxyacetone phosphate + Glyceraldehyde 3-phosphate  (cytosol)
   Genes: WP_066399034.1

10. Triose-phosphate isomerase, EC 5.3.1.1
   Dihydroxyacetone phosphate <-> Glyceraldehyde 3-phosphate  (cytosol)
   Genes: WP_066397579.1

11. Glyceraldehyde-3-phosphate dehydrogenase, EC 1.2.1.59
   Glyceraldehyde 3-phosphate + NAD+ + Phosphate <-> 3-Phospho-D-glyceroyl phosphate + H+ + NADH  (cytosol)
   Genes: WP_066397583.1

12. Glyceraldehyde-3-phosphate dehydrogenase (NAD(P)+) (phosphorylating), EC 1.2.1.59
   3-Phospho-D-glyceroyl phosphate + H+ + NADPH -> Glyceraldehyde 3-phosphate + NADP+ + Phosphate  (cytosol)
   Genes: WP_066396745.1

13. Fructose-bisphosphatase, EC 3.1.3.11
   D-Fructose 1,6-bisphosphate + H2O -> D-Fructose 6-phosphate + Phosphate  (cytosol)
   Genes: WP_066244703.1

14. Phosphoglycerate mutase, EC 5.4.2.12
   D-Glycerate 2-phosphate <-> 3-Phospho-D-glycerate  (cytosol)
   Genes: WP_066394166.1 or WP_066397820.1

15. Glycogen phosphorylase
   Glycogen + Phosphate -> D-Glucose 1-phosphate  (cytosol)

16. Glucose-1-phosphate adenylyltransferase, EC 2.7.7.27
   ATP + D-Glucose 1-phosphate + H+ -> ADPglucose + Diphosphate  (cytosol)
   Genes: WP_066398063.1

17. Glycogen synthase (ADPGlc), EC 2.4.1.21
   ADPglucose -> ADP + Glycogen + H+  (cytosol)
   Genes: WP_066395616.1

Genes: WP_066397177.1, WP_066245699.1, WP_066399034.1, WP_066244703.1, WP_066397583.1, WP_066396745.1, WP_066391478.1, WP_066392233.1, WP_066395616.1, WP_066398063.1, WP_066394993.1, WP_066396139.1, WP_066398235.1, WP_066393282.1, WP_082861271.1, WP_066393280.1, WP_066393287.1, WP_066393289.1, WP_066396772.1, WP_066397173.1, WP_066394166.1, WP_066397820.1, WP_066400242.1, WP_066397579.1